Thiamine diphosphate biosynthesis in Amantichitinum ursilacus

Class: Cofactor biosynthesis. Proteins placed by automatic annotation (unreviewed entries).

Sub-pathway: 4-methyl-5-(2-phosphoethyl)-thiazole from 5-(2-hydroxyethyl)-4-methylthiazole
Step 1 of 1: hydroxyethylthiazole kinase (EC 2.7.1.50). Genes: thiM (WG78_21600, A0A0N1JRH4)
  5-(2-hydroxyethyl)-4-methylthiazole + ATP = 4-methyl-5-(2-phosphooxyethyl)-thiazole + ADP + H(+) [RHEA:24212]

Sub-pathway: thiamine phosphate from 4-amino-2-methyl-5-diphosphomethylpyrimidine and 4-methyl-5-(2-phosphoethyl)-thiazole
Step 1 of 1: thiamine phosphate synthase (EC 2.5.1.3). Genes: thiE (WG78_21605, A0A0N0XHZ5)
  2-(2-carboxy-4-methylthiazol-5-yl)ethyl phosphate + 4-amino-2-methyl-5-(diphosphooxymethyl)pyrimidine + 2 H(+) = thiamine phosphate + CO2 + diphosphate [RHEA:47848]
  2-[(2R,5Z)-2-carboxy-4-methylthiazol-5(2H)-ylidene]ethyl phosphate + 4-amino-2-methyl-5-(diphosphooxymethyl)pyrimidine + 2 H(+) = thiamine phosphate + CO2 + diphosphate [RHEA:47844]
  4-methyl-5-(2-phosphooxyethyl)-thiazole + 4-amino-2-methyl-5-(diphosphooxymethyl)pyrimidine + H(+) = thiamine phosphate + diphosphate [RHEA:22328]

Sub-pathway: thiamine diphosphate from thiamine phosphate
Step 1 of 1: thiamine-phosphate kinase (EC 2.7.4.16). Genes: thiL (WG78_10385, A0A0N0XIM4)
  thiamine phosphate + ATP = thiamine diphosphate + ADP [RHEA:15913]

Not placed at a step:
Member: phosphomethylpyrimidine synthase (EC 4.1.99.17). Genes: thiC (WG78_18120, A0A0N0XGJ6)
  5-amino-1-(5-phospho-beta-D-ribosyl)imidazole + S-adenosyl-L-methionine = 4-amino-2-methyl-5-(phosphooxymethyl)pyrimidine + CO + 5'-deoxyadenosine + formate + L-methionine + 3 H(+) [RHEA:24840]
Member: thiazole synthase (EC 2.8.1.10). Genes: thiG (WG78_16210, A0A0N1JRV6)
  [ThiS sulfur-carrier protein]-C-terminal-Gly-aminoethanethioate + 2-iminoacetate + 1-deoxy-D-xylulose 5-phosphate = [ThiS sulfur-carrier protein]-C-terminal Gly-Gly + 2-[(2R,5Z)-2-carboxy-4-methylthiazol-5(2H)-ylidene]ethyl phosphate + 2 H2O + H(+) [RHEA:26297]
Other members. Genes: thiD_2 (WG78_21610, A0A0N0XFT6), thiD_1 (WG78_13900, A0A0N1JSI0)
